MapMan bin: Protein translocation > endoplasmic reticulum > co-translational insertion system > Sec61 subcomplex
Species: Daucus carota
Database: MapMan bin assignment (PLAZA 5.0)
Identifier: 23.3.1.3
Parent bin: Protein translocation > endoplasmic reticulum > co-translational insertion system
Child terms with annotated genes: Protein translocation > endoplasmic reticulum > co-translational insertion system > Sec61 subcomplex > subunit alpha (3); Protein translocation > endoplasmic reticulum > co-translational insertion system > Sec61 subcomplex > subunit beta (2); Protein translocation > endoplasmic reticulum > co-translational insertion system > Sec61 subcomplex > subunit gamma (1)

Protein translocation > endoplasmic reticulum > co-translational insertion system > Sec61 subcomplex > subunit alpha (3):
- DCAR_027975
- DCAR_005149
- DCAR_027976

Protein translocation > endoplasmic reticulum > co-translational insertion system > Sec61 subcomplex > subunit beta (2):
- DCAR_015549
- DCAR_023872

Protein translocation > endoplasmic reticulum > co-translational insertion system > Sec61 subcomplex > subunit gamma (1):
DCAR_015104
